Pathway: beta-Lactam resistance - Candidatus Filomicrobium marinum Y
KEGG pathway fiy01501
Organism: Candidatus Filomicrobium marinum Y (Prokaryotes > Bacteria > Alphaproteobacteria > Filomicrobium)
Genes are placed on KEGG's reference pathway by orthology. The organism may not use every step.
Class: Human Diseases > Drug resistance: antimicrobial

The beta-lactam antibiotics are the most widely used group of antibiotics, which exert their effect by interfering with the structural crosslinking of peptidoglycans in bacterial cell walls. Over the past decades, a rapid increase in the number of beta-lactam-resistant clinical isolates is observed. Bacterial resistance to beta-lactam antibiotics can be achieved by any of the following strategies: producing inactivating enzymes called beta-lactamases, altering the beta-lactam targets of penicillin-binding proteins (PBPs), reducing transport of beta-lactams into the periplasmic space via changes in porins, and using the mechanisms for exclusion of beta-lactams by way of efflux pumps. Resistance may result from intrinsic properties of organisms, through gene mutations, and through plasmid- and transposon-specified genes.

Interactions and regulation (reference wiring, genes placed by orthology)
* Key: -> activation, -| inhibition, => induced expression, =| repressed expression, --- binding, -+- dissociation, ..> indirect effect, -/- lost interaction, ... state change.
* bla -| beta-Lactam antibiotics
* beta-Lactam antibiotics -| mrcA/BN1229_v1_1349 [mrcA]/BN1229_v1_3465 [mrcA]; ftsI; the complex of BN1229_v1_0404 [acrB] group (BN1229_v1_0404 [acrB], BN1229_v1_3349 [acrB], BN1229_v1_3356 [acrB], BN1229_v1_3832 [acrB]) + bepF group (bepF, BN1229_v1_0403 [acrA], BN1229_v1_3348 [acrA], BN1229_v1_3357 [acrA], BN1229_v1_3833 [acrA]) + BN1229_v1_2591 [tolC]

Genes
* nagZ (BN1229_v1_2602): Beta-hexosaminidase [K01207; EC 3.2.1.52]
* BN1229_v1_0403: Hemolysin D [K03585]
* bepF (BN1229_v1_1027): Efflux pump periplasmic linker BepF [K03585]
* BN1229_v1_3348: RND family efflux transporter, MFP subunit [K03585]
* BN1229_v1_3357: HlyD family secretion protein [K03585]
* BN1229_v1_3833: RND transporter [K03585]
* BN1229_v1_0404: Uncharacterized transporter HI_0895 [K18138]
* BN1229_v1_3349: Acriflavin resistance protein [K18138]
* BN1229_v1_3356: Multidrug transporter AcrB [K18138]
* BN1229_v1_3832: ABC transporter permease [K18138]
* BN1229_v1_2591: Channel protein TolC [K12340]
* mrcA (BN1229_v1_0027): Penicillin-binding protein 1A [Includes: Penicillin-insensitive transglycosylase; Penicillin-sensitive transpeptidase] [K05366; EC 2.4.99.28, 3.4.16.4]
* BN1229_v1_1349: Glycosyl transferase family 51 [K05366; EC 2.4.99.28, 3.4.16.4]
* BN1229_v1_3465: Penicillin-binding protein [K05366; EC 2.4.99.28, 3.4.16.4]
* ftsI (BN1229_v1_3967): Peptidoglycan glycosyltransferase (Penicillin-binding protein) [K03587; EC 3.4.16.4]
* bla (BN1229_v1_2699): Beta-lactamase OXA-5 [K17838; EC 3.5.2.6]
